L-histidine biosynthesis in Micromonospora polyrhachis

Class: Amino-acid biosynthesis. Proteins placed by automatic annotation (unreviewed entries).

Sub-pathway: L-histidine from 5-phospho-alpha-D-ribose 1-diphosphate
Step 1 of 9: ATP phosphoribosyltransferase (EC 2.4.2.17). Genes: hisG (FHR38_005475, A0A7W7WSK9)
  1-(5-phospho-beta-D-ribosyl)-ATP + diphosphate = 5-phospho-alpha-D-ribose 1-diphosphate + ATP [RHEA:18473]
Step 2 of 9: phosphoribosyl-ATP diphosphatase (EC 3.6.1.31). Genes: hisE (FHR38_005474, A0A7W7WRY2)
  1-(5-phospho-beta-D-ribosyl)-ATP + H2O = 1-(5-phospho-beta-D-ribosyl)-5'-AMP + diphosphate + H(+) [RHEA:22828]
Step 3 of 9: phosphoribosyl-AMP cyclohydrolase (EC 3.5.4.19); phosphoribosyl-ATP diphosphatase (EC 3.6.1.31). Genes: hisI (FHR38_005083, A0A7W7SX98)
  1-(5-phospho-beta-D-ribosyl)-5'-AMP + H2O = 1-(5-phospho-beta-D-ribosyl)-5-[(5-phospho-beta-D-ribosylamino)methylideneamino]imidazole-4-carboxamide [RHEA:20049]
  1-(5-phospho-beta-D-ribosyl)-ATP + H2O = 1-(5-phospho-beta-D-ribosyl)-5'-AMP + diphosphate + H(+) [RHEA:22828]
Step 4 of 9: 1-(5-phosphoribosyl)-5-[(5-phosphoribosylamino)methylideneamino]imidazole-4-carboxamide isomerase (EC 5.3.1.16). Genes: hisA (FHR38_005052, A0A7W7SUS7)
  1-(5-phospho-beta-D-ribosyl)-5-[(5-phospho-beta-D-ribosylamino)methylideneamino]imidazole-4-carboxamide = 5-[(5-phospho-1-deoxy-D-ribulos-1-ylimino)methylamino]-1-(5-phospho-beta-D-ribosyl)imidazole-4-carboxamide [RHEA:15469]
Step 5 of 9: imidazole glycerol-phosphate synthase (EC 4.3.2.10). Genes: hisF (FHR38_005053, A0A7W7SX79)
  5-[(5-phospho-1-deoxy-D-ribulos-1-ylimino)methylamino]-1-(5-phospho-beta-D-ribosyl)imidazole-4-carboxamide + L-glutamine = D-erythro-1-(imidazol-4-yl)glycerol 3-phosphate + 5-amino-1-(5-phospho-beta-D-ribosyl)imidazole-4-carboxamide + L-glutamate + H(+) [RHEA:24793]
Step 5 of 9: imidazole glycerol-phosphate synthase (EC 4.3.2.10); glutaminase (EC 3.5.1.2). Genes: hisH (FHR38_005050, A0A7W7SVW5)
  5-[(5-phospho-1-deoxy-D-ribulos-1-ylimino)methylamino]-1-(5-phospho-beta-D-ribosyl)imidazole-4-carboxamide + L-glutamine = D-erythro-1-(imidazol-4-yl)glycerol 3-phosphate + 5-amino-1-(5-phospho-beta-D-ribosyl)imidazole-4-carboxamide + L-glutamate + H(+) [RHEA:24793]
  L-glutamine + H2O = L-glutamate + NH4(+) [RHEA:15889]
Step 6 of 9: imidazoleglycerol-phosphate dehydratase (EC 4.2.1.19). Genes: hisB (FHR38_005048, A0A7W7SUN7)
  D-erythro-1-(imidazol-4-yl)glycerol 3-phosphate = 3-(imidazol-4-yl)-2-oxopropyl phosphate + H2O [RHEA:11040]
Step 7 of 9: histidinol-phosphate transaminase (EC 2.6.1.9). Genes: hisC (FHR38_005047, A0A7W7SUS8)
  L-histidinol phosphate + 2-oxoglutarate = 3-(imidazol-4-yl)-2-oxopropyl phosphate + L-glutamate [RHEA:23744]
Step 8 of 9: histidinol-phosphatase (EC 3.1.3.15). Genes: FHR38_003852 (A0A7W7SSI0)
  L-histidinol phosphate + H2O = L-histidinol + phosphate [RHEA:14465]
Step 9 of 9: histidinol dehydrogenase (EC 1.1.1.23). Genes: hisD (FHR38_005046, A0A7W7SUW2)
  L-histidinol + 2 NAD(+) + H2O = L-histidine + 2 NADH + 3 H(+) [RHEA:20641]
